One subsystem of KBase model GCF_000147815.2, a genome-scale metabolic model of Streptomyces violaceusniger Tu 4113: 3 reactions and 9 genes.
The model file names no subsystems; reactions are grouped by the subsystem or pathway that their identifiers have in BiGG, VMH, KEGG or MetaCyc, so a group may be only a fragment of its pathway.

- H2O2 + 2 GSH => 2 H2O + Oxidized glutathione in the cytosol. Glutathione:hydrogen-peroxide oxidoreductase (EC 1.11.1.9), encoded by STRVI_RS16890. KEGG R00274.
- H2O + GSH <=> L-Glutamate + Cys-Gly in the cytosol. glutathione gamma-glutamylaminopeptidase (EC 2.3.2.2, 3.4.19.13), encoded by STRVI_RS10875. KEGG R00494.
- H2O + Cys-Gly <=> Glycine + L-Cysteine in the cytosol. L-cysteinylglycine dipeptidase (EC 3.4.11.1, 3.4.11.2, 3.4.11.23), encoded by (STRVI_RS34375 and STRVI_RS43050 and STRVI_RS03215) or STRVI_RS33940 or (STRVI_RS37225 and STRVI_RS33150 and STRVI_RS37205). KEGG R00899.

Genes: STRVI_RS34375, STRVI_RS43050, STRVI_RS03215, STRVI_RS33940, STRVI_RS37225, STRVI_RS33150, STRVI_RS37205, STRVI_RS16890, STRVI_RS10875

Subsystem: Glutathione metabolism